Organism: Halomicronema hongdechloris C2206. Proteins placed by automatic annotation (unreviewed entries).

Sub-pathway: CO(2) and NH(3) from urea (urease route)
Step 1 of 1: urease (EC 3.5.1.5). Genes: ureC (XM38_002680, A0A1Z3HGE0), ureA (XM38_011010, A0A1Z3HIP6), ureB (XM38_011030, A0A1Z3HIR6)
  urea + 2 H2O + H(+) = hydrogencarbonate + 2 NH4(+) [RHEA:20557]

Pathway: urea degradation (nitrogen metabolism) in Halomicronema hongdechloris C2206.
